# Ascorbate and aldarate metabolism - Vibrio alfacsensis
KEGG pathway vaf00053
Organism: Vibrio alfacsensis (Prokaryotes > Bacteria > other Gammaproteobacteria > Vibrio)
Projected from a reference pathway through KEGG orthologs, so not all of it need apply to this organism.
Class: Metabolism > Carbohydrate metabolism

UDP-GlcA/GalA biosynthesis, UDP-Glc => UDP-GlcA => UDP-GalA (module M00999, complete in this genome):
Step 1: UDP-glucose => UDP-glucuronate. UDP-glucose + H2O + 2 NAD+ <=> UDP-glucuronate + 2 NADH + 2 H+ (R00286, EC 1.1.1.22). Catalysed by UDPglucose 6-dehydrogenase: D1115_13990.
Step 2: UDP-glucuronate <=> UDP-D-galacturonate (R01385, EC 5.1.3.6). Catalysed by UDP-glucuronate 4-epimerase: D1115_13985.

Further reactions:
beta-D-Glucuronoside => D-Glucuronate. H2O + beta-D-Glucuronoside <=> D-Glucuronate + Alcohol (R01478, EC 3.2.1.31). Catalysed by beta-glucuronidase: D1115_22265.
2,5-Dioxopentanoate <=> 2-Oxoglutarate. 2,5-Dioxopentanoate + NADP+ + H2O <=> 2-Oxoglutarate + NADPH + H+ (R00264, EC 1.2.1.26). Catalysed by 2,5-dioxopentanoate dehydrogenase: D1115_07895.
D-Galactaro-1,4-lactone <=> 5-Dehydro-4-deoxy-D-glucarate (R10847, EC 5.5.1.27). Catalysed by D-galactarolactone cycloisomerase: D1115_10435.

Modules complete in this genome:
UDP-GlcA/GalA biosynthesis, UDP-Glc => UDP-GlcA => UDP-GalA (M00999)
